# Protein biosynthesis > organelle machinery > mitochondrial ribosome > large ribosomal subunit proteome > component mtRPL15

Organism: Hordeum vulgare
Source: MapMan bin assignment (PLAZA 5.0)

Genes assigned to this bin (1):
- Horvu_MOREX_3H01G370000

Identifier: 17.7.1.1.14
Parent bin: Protein biosynthesis > organelle machinery > mitochondrial ribosome > large ribosomal subunit proteome
